AGORA2 Enterococcus faecalis ERR1203921: Purine synthesis
Organism: Enterococcus faecalis ERR1203921
11 reactions and 13 genes.

1. adenylsuccinate lyase, EC 4.3.2.2
   N6-(1,2-Dicarboxyethyl)-AMP <-> AMP + Fumarate  (cytosol)
   Genes: ERR1203921.contigs.RAST.CDS.1650

2. adenylosuccinate lyase, EC 4.3.2.2
   (S)-2-[5-Amino-1-(5-phospho-D-ribosyl)imidazole-4-carboxamido]succinate <-> 5-Amino-1-(5-Phospho-D-ribosyl)imidazole-4-carboxamide + Fumarate  (cytosol)
   Genes: ERR1203921.contigs.RAST.CDS.1650

3. Phosphoribosylaminoimidazolecarboxamide Formyltransferase, EC 2.1.2.3
   10-Formyltetrahydrofolate + 5-Amino-1-(5-Phospho-D-ribosyl)imidazole-4-carboxamide <-> 5-Formamido-1-(5-phospho-D-ribosyl)imidazole-4-carboxamide + 5,6,7,8-Tetrahydrofolate  (cytosol)
   Genes: ERR1203921.contigs.RAST.CDS.1210 and ERR1203921.contigs.RAST.CDS.1210

4. IMP Cyclohydrolase, EC 2.1.2.3, 3.5.4.10
   H2O + IMP <-> 5-Formamido-1-(5-phospho-D-ribosyl)imidazole-4-carboxamide  (cytosol)
   Genes: ERR1203921.contigs.RAST.CDS.1210 and ERR1203921.contigs.RAST.CDS.1210

5. Glutamine Phosphoribosyldiphosphate Amidotransferase, EC 2.4.2.14
   L-glutamine + H2O + 5-Phospho-alpha-D-ribose 1-diphosphate -> L-glutamate + Diphosphate + 5-Phospho-beta-D-ribosylamine  (cytosol)
   Genes: ERR1203921.contigs.RAST.CDS.1207

6. phosphoribosylglycinamide synthetase, EC 6.3.4.13
   ATP + Glycine + 5-Phospho-beta-D-ribosylamine -> ADP + N1-(5-Phospho-D-ribosyl)glycinamide + H+ + phosphate  (cytosol)
   Genes: ERR1203921.contigs.RAST.CDS.1211

7. phosphoribosylglycinamide formyltransferase, irreversible, EC 2.1.2.2
   10-Formyltetrahydrofolate + N1-(5-Phospho-D-ribosyl)glycinamide -> N2-Formyl-N1-(5-phospho-D-ribosyl)glycinamide + H+ + 5,6,7,8-Tetrahydrofolate  (cytosol)
   Genes: ERR1203921.contigs.RAST.CDS.1209

8. Phosphoribosylformylglycinamidine Synthase, EC 6.3.5.3
   ATP + N2-Formyl-N1-(5-phospho-D-ribosyl)glycinamide + L-glutamine + H2O -> ADP + 2-(Formamido)-N1-(5-phospho-D-ribosyl)acetamidine + L-glutamate + H+ + phosphate  (cytosol)
   Genes: ERR1203921.contigs.RAST.CDS.1206 and ERR1203921.contigs.RAST.CDS.1204 and ERR1203921.contigs.RAST.CDS.1205

9. phosphoribosylaminoimidazole synthase, EC 6.3.3.1
   ATP + 2-(Formamido)-N1-(5-phospho-D-ribosyl)acetamidine -> ADP + 5-amino-1-(5-phospho-D-ribosyl)imidazole + 2 H+ + phosphate  (cytosol)
   Genes: ERR1203921.contigs.RAST.CDS.1208

10. Phosphoribosylaminoimidazole carboxylase, EC 4.1.1.21
   5-amino-1-(5-phospho-D-ribosyl)imidazole + ATP + Bicarbonate -> 5-amino-1-(5-phospho-D-ribosyl)imidazole-4-carboxylate + ADP + H+ + phosphate  (cytosol)
   Genes: ERR1203921.contigs.RAST.CDS.1201 and (ERR1203921.contigs.RAST.CDS.1202 or ERR1203921.contigs.RAST.CDS.1649)

11. phosphoribosylaminoimidazolesuccinocarboxamide synthase, EC 6.3.2.6
   5-amino-1-(5-phospho-D-ribosyl)imidazole-4-carboxylate + L-aspartate + ATP -> (S)-2-[5-Amino-1-(5-phospho-D-ribosyl)imidazole-4-carboxamido]succinate + ADP + H+ + phosphate  (cytosol)
   Genes: ERR1203921.contigs.RAST.CDS.1203